Pathway: One carbon pool by folate - Virgibacillus phasianinus
KEGG pathway vil00670
Organism: Virgibacillus phasianinus (Prokaryotes > Bacteria > Bacilli > Virgibacillus)
The steps and any description are KEGG's general ones. This genome's genes are matched to them by orthology.
Class: Metabolism > Metabolism of cofactors and vitamins

[C1-unit interconversion, prokaryotes (module M00140, complete in this genome)]
1. Tetrahydrofolate <=> 5,10-Methylenetetrahydrofolate. 5,10-Methylenetetrahydrofolate + Glycine + H2O <=> Tetrahydrofolate + L-Serine (R00945, EC 2.1.2.1). Catalysed by glycine hydroxymethyltransferase: CFK37_07835.
2. 5,10-Methylenetetrahydrofolate <=> 5,10-Methenyltetrahydrofolate. 5,10-Methylenetetrahydrofolate + NADP+ <=> 5,10-Methenyltetrahydrofolate + NADPH (R01220, EC 1.5.1.5). Catalysed by methylenetetrahydrofolate dehydrogenase (NADP+) / methenyltetrahydrofolate cyclohydrolase: CFK37_14315.
3. 5,10-Methenyltetrahydrofolate <=> 10-Formyltetrahydrofolate. 5,10-Methenyltetrahydrofolate + H2O <=> 10-Formyltetrahydrofolate + H+ (R01655, EC 3.5.4.9). Catalysed by methylenetetrahydrofolate dehydrogenase (NADP+) / methenyltetrahydrofolate cyclohydrolase: CFK37_14315.
4. 10-Formyltetrahydrofolate <=> Tetrahydrofolate. Tetrahydrofolate + Formate + ATP <=> ADP + Orthophosphate + 10-Formyltetrahydrofolate (R00943, EC 6.3.4.3). Catalysed by formate--tetrahydrofolate ligase: CFK37_15045.

[Further reactions]
5-Methyltetrahydrofolate <=> Tetrahydrofolate. 5-Methyltetrahydrofolate + L-Homocysteine <=> Tetrahydrofolate + L-Methionine (R00946, EC 2.1.1.13). Catalysed by methionine synthase / methylenetetrahydrofolate reductase (NADH): CFK37_08335.
Tetrahydrofolate <=> 5,10-Methylenetetrahydrofolate. [Protein]-S8-aminomethyldihydrolipoyllysine + Tetrahydrofolate <=> Dihydrolipoylprotein + 5,10-Methylenetetrahydrofolate + Ammonia (R04125, EC 2.1.2.10). Catalysed by glycine cleavage system T protein (aminomethyltransferase): gcvT (CFK37_14175).
5,10-Methylenetetrahydrofolate <=> Dihydrofolate. dUMP + 5,10-Methylenetetrahydrofolate <=> Dihydrofolate + dTMP (R02101, EC 2.1.1.45). Catalysed by thymidylate synthase: CFK37_15080.
Dihydrofolate <=> Tetrahydrofolate. Tetrahydrofolate + NAD+ <=> Dihydrofolate + NADH + H+ (R00936, EC 1.5.1.3). Catalysed by dihydrofolate reductase: CFK37_15085.
Dihydrofolate <=> Tetrahydrofolate. Tetrahydrofolate + NADP+ <=> Dihydrofolate + NADPH + H+ (R00939, EC 1.5.1.3). Catalysed by dihydrofolate reductase: CFK37_15085.
5,10-Methylenetetrahydrofolate => 5-Methyltetrahydrofolate. 5-Methyltetrahydrofolate + NAD+ <=> 5,10-Methylenetetrahydrofolate + NADH + H+ (R07168, EC 1.5.1.54). Catalysed by methionine synthase / methylenetetrahydrofolate reductase (NADH): CFK37_08335.
5,10-Methenyltetrahydrofolate => Folinic acid. Folinic acid <=> 5,10-Methenyltetrahydrofolate + H2O (R02300, EC 2.1.2.10). Catalysed by glycine cleavage system T protein (aminomethyltransferase): gcvT.
Folinic acid => 5,10-Methenyltetrahydrofolate. ATP + Folinic acid + H+ <=> ADP + Orthophosphate + 5,10-Methenyltetrahydrofolate (R02301, EC 6.3.3.2). Catalysed by 5-formyltetrahydrofolate cyclo-ligase: CFK37_14060.
5,10-Methenyltetrahydrofolate => Tetrahydrofolate. 5'-Phosphoribosylglycinamide + 5,10-Methenyltetrahydrofolate + H2O <=> 5'-Phosphoribosyl-N-formylglycinamide + Tetrahydrofolate (R04326, EC 2.1.2.2). Catalysed by phosphoribosylglycinamide formyltransferase 1: CFK37_02695.
10-Formyltetrahydrofolate => Tetrahydrofolate. L-Methionyl-tRNA + 10-Formyltetrahydrofolate <=> Tetrahydrofolate + N-Formylmethionyl-tRNA (R03940, EC 2.1.2.9). Catalysed by methionyl-tRNA formyltransferase: CFK37_15980.
10-Formyltetrahydrofolate <=> Tetrahydrofolate. 10-Formyltetrahydrofolate + 5'-Phosphoribosylglycinamide <=> Tetrahydrofolate + 5'-Phosphoribosyl-N-formylglycinamide (R04325, EC 2.1.2.2). Catalysed by phosphoribosylglycinamide formyltransferase 1: CFK37_02695.
10-Formyltetrahydrofolate <=> Tetrahydrofolate. 10-Formyltetrahydrofolate + 1-(5'-Phosphoribosyl)-5-amino-4-imidazolecarboxamide <=> Tetrahydrofolate + 1-(5'-Phosphoribosyl)-5-formamido-4-imidazolecarboxamide (R04560, EC 2.1.2.3). Catalysed by phosphoribosylaminoimidazolecarboxamide formyltransferase / IMP cyclohydrolase: CFK37_02690.
Folate => Tetrahydrofolate. Tetrahydrofolate + 2 NAD+ <=> Folate + 2 NADH + 2 H+ (R00937, EC 1.5.1.3). Catalysed by dihydrofolate reductase: CFK37_15085.
Folate => Tetrahydrofolate. Tetrahydrofolate + 2 NADP+ <=> Folate + 2 NADPH + 2 H+ (R00940, EC 1.5.1.3). Catalysed by dihydrofolate reductase: CFK37_15085.
Folate <=> Dihydrofolate. Dihydrofolate + NAD+ <=> Folate + NADH + H+ (R02235, EC 1.5.1.3). Catalysed by dihydrofolate reductase: CFK37_15085.
Folate <=> Dihydrofolate. Dihydrofolate + NADP+ <=> Folate + NADPH + H+ (R02236, EC 1.5.1.3). Catalysed by dihydrofolate reductase: CFK37_15085.

[Compounds on the reference map, across all species]
Tetrahydrofolate; 5,10-Methylenetetrahydrofolate; 10-Formyltetrahydrofolate; Dihydrofolate; 5-Methyltetrahydrofolate; 5,10-Methenyltetrahydrofolate; Folate; 5-Formiminotetrahydrofolate; Folinic acid

[Modules complete in this genome]
Tetrahydrofolate biosynthesis, GTP => THF (M00126)
C1-unit interconversion, prokaryotes (M00140)
Betaine biosynthesis, choline => betaine (M00555)
Glycine cleavage system (M00621)

[Related pathways]
Folate biosynthesis
